A KEGG organism pathway
Organism: Aquabacter sp. L1I39 (Prokaryotes > Bacteria > Alphaproteobacteria > Aquabacter)
Projected from a reference pathway through KEGG orthologs, so not all of it need apply to this organism.

## Reaction sequence 1
1) UMP <=> UDP. ATP + UMP <=> ADP + UDP (R00158, EC 2.7.4.22). Catalysed by uridylate kinase: J5J86_23340.
2) UDP <=> UTP. ATP + UDP <=> ADP + UTP (R00156, EC 2.7.4.6). Catalysed by nucleoside-diphosphate kinase: ndk (J5J86_14295).
3) UTP => CTP. ATP + UTP + Ammonia <=> ADP + Orthophosphate + CTP (R00571, EC 6.3.4.2). Catalysed by CTP synthase: J5J86_08660. Alternatively: ATP + UTP + L-Glutamine + H2O <=> ADP + Orthophosphate + CTP + L-Glutamate (R00573, EC 6.3.4.2). Catalysed by CTP synthase: J5J86_08660.
4) CTP <=> CDP. ATP + CDP <=> ADP + CTP (R00570, EC 2.7.4.6). Catalysed by nucleoside-diphosphate kinase: ndk.

## Reaction sequence 2
1) L-Glutamine => Carbamoyl phosphate. 2 ATP + L-Glutamine + HCO3- + H2O <=> 2 ADP + Orthophosphate + L-Glutamate + Carbamoyl phosphate (R00575, EC 6.3.5.5). Catalysed by carbamoyl-phosphate synthase large subunit: carB (J5J86_09440); carbamoyl-phosphate synthase small subunit: carA (J5J86_21790).
2) Carbamoyl phosphate => N-Carbamoyl-L-aspartate. Carbamoyl phosphate + L-Aspartate <=> Orthophosphate + N-Carbamoyl-L-aspartate (R01397, EC 2.1.3.2). Catalysed by aspartate carbamoyltransferase catalytic subunit: J5J86_23160.
3) N-Carbamoyl-L-aspartate <=> (S)-Dihydroorotate. (S)-Dihydroorotate + H2O <=> N-Carbamoyl-L-aspartate (R01993, EC 3.5.2.3). Catalysed by dihydroorotase: allB (J5J86_04175), J5J86_06765, J5J86_23165.
4) (S)-Dihydroorotate <=> Orotate. (S)-Dihydroorotate + Quinone <=> Orotate + Hydroquinone (R01868, EC 1.3.5.2). Catalysed by dihydroorotate dehydrogenase: J5J86_07560.
5) Orotate + 5-Phospho-alpha-D-ribose 1-diphosphate <=> Orotidine 5'-phosphate. Orotidine 5'-phosphate + Diphosphate <=> Orotate + 5-Phospho-alpha-D-ribose 1-diphosphate (R01870, EC 2.4.2.10). Catalysed by orotate phosphoribosyltransferase: J5J86_07565, J5J86_13675.
6) Orotidine 5'-phosphate => UMP. Orotidine 5'-phosphate <=> UMP + CO2 (R00965, EC 4.1.1.23). Catalysed by orotidine-5'-phosphate decarboxylase: pyrF (J5J86_20460).

## Reaction sequence 3
1) UDP => dUDP. dUDP + Thioredoxin disulfide + H2O <=> Thioredoxin + UDP (R02018, EC 1.17.4.1). Catalysed by ribonucleoside-diphosphate reductase alpha chain: J5J86_02515.
2) dUDP <=> dUTP. ATP + dUDP <=> ADP + dUTP (R02331, EC 2.7.4.6). Catalysed by nucleoside-diphosphate kinase: ndk.
3) dUTP => dUMP. dUTP + H2O <=> dUMP + Diphosphate (R02100, EC 3.6.1.23). Catalysed by dUTP diphosphatase: dut (J5J86_19970).
4) dUMP => dTMP. dUMP + 5,10-Methylenetetrahydrofolate <=> Dihydrofolate + dTMP (R02101, EC 2.1.1.45). Catalysed by thymidylate synthase: J5J86_12920.
5) dTMP => dTDP. ATP + dTMP <=> ADP + dTDP (R02094, EC 2.7.4.9). Catalysed by dTMP kinase: J5J86_12975.
6) dTDP <=> dTTP. ATP + dTDP <=> ADP + dTTP (R02093, EC 2.7.4.6). Catalysed by nucleoside-diphosphate kinase: ndk.

## Reaction sequence 4 (genes listed for only part of it)
1) Uracil <=> 5,6-Dihydrouracil. Reaction R00978 or R00977. No gene is listed for this step.
2) 5,6-Dihydrouracil <=> 3-Ureidopropionate. 5,6-Dihydrouracil + H2O <=> 3-Ureidopropionate (R02269, EC 3.5.2.2). Catalysed by dihydropyrimidinase: hydA (J5J86_13725).
3) 3-Ureidopropionate => beta-Alanine. 3-Ureidopropionate + H2O <=> beta-Alanine + CO2 + Ammonia (R00905, EC 3.5.1.6). Catalysed by beta-ureidopropionase / N-carbamoyl-L-amino-acid hydrolase: J5J86_13680, J5J86_15720, J5J86_22225.
4) New starting compound: Thymine <=> (R)-5,6-Dihydrothymine. Reaction R01415 or R11026. No gene is listed for this step.
5) (R)-5,6-Dihydrothymine <=> (R)-3-Ureidoisobutyrate. (R)-5,6-Dihydrothymine + H2O <=> (R)-3-Ureidoisobutyrate (R03055, EC 3.5.2.2). Catalysed by dihydropyrimidinase: hydA.
6) (R)-3-Ureidoisobutyrate => (R)-3-Amino-2-methylpropanoate. (R)-3-Ureidoisobutyrate + H2O <=> (R)-3-Amino-2-methylpropanoate + CO2 + Ammonia (R04666, EC 3.5.1.6). Catalysed by beta-ureidopropionase / N-carbamoyl-L-amino-acid hydrolase: J5J86_13680, J5J86_15720, J5J86_22225.

## Reaction sequence 5
1) ADP => dADP. dADP + Thioredoxin disulfide + H2O <=> Thioredoxin + ADP (R02017, EC 1.17.4.1). Catalysed by ribonucleoside-diphosphate reductase alpha chain: J5J86_02515.
2) dADP => dATP. ATP + dADP <=> ADP + dATP (R01137, EC 2.7.4.6). Catalysed by nucleoside-diphosphate kinase: ndk.
3) New starting compound: GDP => dGDP. dGDP + Thioredoxin disulfide + H2O <=> GDP + Thioredoxin (R02019, EC 1.17.4.1). Catalysed by ribonucleoside-diphosphate reductase alpha chain: J5J86_02515.
4) dGDP => dGTP. ATP + dGDP <=> ADP + dGTP (R01857, EC 2.7.4.6). Catalysed by nucleoside-diphosphate kinase: ndk.
5) New starting compound: CDP => dCDP. dCDP + Thioredoxin disulfide + H2O <=> Thioredoxin + CDP (R02024, EC 1.17.4.1). Catalysed by ribonucleoside-diphosphate reductase alpha chain: J5J86_02515.
6) dCDP <=> dCTP. ATP + dCDP <=> ADP + dCTP (R02326, EC 2.7.4.6). Catalysed by nucleoside-diphosphate kinase: ndk.
7) New starting compound: UDP => dUDP. Reaction R02018 (J5J86_02515), as in step 1 of reaction sequence 3.
8) dUDP <=> dUTP. Reaction R02331 (ndk), as in step 2 of reaction sequence 3.

## Further reactions
- (Z)-3-Ureidoacrylate peracid => (Z)-3-Peroxyaminoacrylate. (Z)-3-Ureidoacrylate peracid + H2O <=> (Z)-3-Peroxyaminoacrylate + Carbamate (R09947, EC 3.5.1.110). Catalysed by ureidoacrylate peracid hydrolase: J5J86_21695.
- 3-Oxopropanoate => 3-Hydroxypropanoate. 3-Hydroxypropanoate + NADP+ <=> 3-Oxopropanoate + NADPH + H+ (R09289, EC 1.1.1.-). Catalysed by 3-hydroxypropanoate dehydrogenase: J5J86_08015; 3-hydroxy acid dehydrogenase / malonic semialdehyde reductase: J5J86_14710.
- UMP => Uridine. UMP + H2O <=> Uridine + Orthophosphate (R00963, EC 3.1.3.5). Catalysed by 5'/3'-nucleotidase: surE (J5J86_17905).
- dUMP => dUDP. ATP + dUMP <=> ADP + dUDP (R02098, EC 2.7.4.9). Catalysed by dTMP kinase: J5J86_12975.
- dUMP => Deoxyuridine. dUMP + H2O <=> Deoxyuridine + Orthophosphate (R02102, EC 3.1.3.5, 3.1.3.89). Catalysed by 5'/3'-nucleotidase: surE; 5'-nucleotidase: J5J86_18895.
- dTMP => Thymidine. dTMP + H2O <=> Thymidine + Orthophosphate (R01569, EC 3.1.3.5, 3.1.3.89). Catalysed by 5'/3'-nucleotidase: surE; 5'-nucleotidase: J5J86_18895.
- dTTP => dTMP. dTTP + H2O <=> dTMP + Diphosphate (R11323, EC 3.6.1.9, 3.6.1.-). Catalysed by nucleoside triphosphate diphosphatase: mazG (J5J86_12365); nucleoside triphosphate pyrophosphatase: J5J86_23860.
- Ureidoacrylate => Aminoacrylate + Carbamate. Ureidoacrylate + H2O <=> Aminoacrylate + Carbamate (R09980, EC 3.5.1.110). Catalysed by ureidoacrylate peracid hydrolase: J5J86_21695.
- UTP => UMP. UTP + H2O <=> UMP + Diphosphate (R00662, EC 3.6.1.9, 3.6.1.-). Catalysed by nucleoside triphosphate diphosphatase: mazG; nucleoside triphosphate pyrophosphatase: J5J86_23860.
- CTP => CMP. CTP + H2O <=> CMP + Diphosphate (R00515, EC 3.6.1.9, 3.6.1.-). Catalysed by nucleoside triphosphate diphosphatase: mazG; nucleoside triphosphate pyrophosphatase: J5J86_23860.
- Cytosine => Uracil. Cytosine + H2O <=> Uracil + Ammonia (R00974, EC 3.5.4.1). Catalysed by cytosine/creatinine deaminase: J5J86_03680.
- CMP => Cytidine. CMP + H2O <=> Cytidine + Orthophosphate (R00511, EC 3.1.3.5). Catalysed by 5'/3'-nucleotidase: surE.
- CMP <=> CDP. ATP + CMP <=> ADP + CDP (R00512, EC 2.7.4.25). Catalysed by CMP/dCMP kinase: J5J86_21735.
- dCMP => Deoxycytidine. dCMP + H2O <=> Deoxycytidine + Orthophosphate (R01664, EC 3.1.3.5, 3.1.3.89). Catalysed by 5'/3'-nucleotidase: surE; 5'-nucleotidase: J5J86_18895.
- dCMP <=> dCDP. ATP + dCMP <=> ADP + dCDP (R01665, EC 2.7.4.25). Catalysed by CMP/dCMP kinase: J5J86_21735.
- 2'-Deoxy-5-hydroxymethylcytidine-5'-diphosphate => 2'-Deoxy-5-hydroxymethylcytidine-5'-triphosphate. 2'-Deoxy-5-hydroxymethylcytidine-5'-diphosphate + ATP <=> 2'-Deoxy-5-hydroxymethylcytidine-5'-triphosphate + ADP (R00139, EC 2.7.4.6). Catalysed by nucleoside-diphosphate kinase: ndk.
- dCTP => dUTP. dCTP + H2O <=> dUTP + Ammonia (R02325, EC 3.5.4.13). Catalysed by dCTP deaminase: J5J86_06115.
- 5-Methylcytosine => Thymine. 5-Methylcytosine + H2O <=> Thymine + Ammonia (R01411, EC 3.5.4.1). Catalysed by cytosine/creatinine deaminase: J5J86_03680.
- 2',3'-Cyclic UMP => 3'-UMP. 2',3'-Cyclic UMP + H2O <=> 3'-UMP (R03538, EC 3.1.4.16). Catalysed by 2',3'-cyclic-nucleotide 2'-phosphodiesterase: J5J86_00210.
- 3'-UMP => Uridine. 3'-UMP + H2O <=> Uridine + Orthophosphate (R01877, EC 3.1.3.6). Catalysed by 5'/3'-nucleotidase: surE.
- 2',3'-Cyclic CMP => 3'-CMP. 2',3'-Cyclic CMP + H2O <=> 3'-CMP (R03929, EC 3.1.4.16). Catalysed by 2',3'-cyclic-nucleotide 2'-phosphodiesterase: J5J86_00210.
- 3'-CMP => Cytidine. 3'-CMP + H2O <=> Cytidine + Orthophosphate (R02370, EC 3.1.3.6). Catalysed by 5'/3'-nucleotidase: surE.

This pathway is Pyrimidine metabolism - Aquabacter sp. L1I39.
KEGG pathway aqi00240
Class: Metabolism > Nucleotide metabolism

## Modules complete in this genome
- Pyrimidine ribonucleotide biosynthesis, UMP => UDP/UTP,CDP/CTP (M00052)
